# Bradi4g31040 targets (part 1 of 2)

Organism: Brachypodium distachyon
Source: PlantRegMap
Method: promoter scan with the factor's binding motif, no further support

Genes with the motif in their promoter (3823):
Bradi3g34127, Bradi2g12815, Bradi3g16500, Bradi4g30210, Bradi2g60256, Bradi1g48939, Bradi1g49120, Bradi4g30485, Bradi4g16394, Bradi4g07930, Bradi1g34846, Bradi1g69880, Bradi3g27920, Bradi2g45635, Bradi1g63730, Bradi2g44600, Bradi2g27286, Bradi4g16267, Bradi3g17950, Bradi3g51420, Bradi5g01863, Bradi1g74109, Bradi2g36776, Bradi1g29077, Bradi3g22502,
Bradi2g04723, Bradi4g03750, Bradi3g43090, Bradi1g07080, Bradi2g62641, Bradi3g51610, Bradi4g35570, Bradi2g37795, Bradi1g10058, Bradi3g53107, Bradi3g25925, Bradi2g05630, Bradi2g16210, Bradi4g11127, Bradi2g38906, Bradi4g05995, Bradi4g19043, Bradi1g58954, Bradi3g27074, Bradi4g36910, Bradi2g02834, Bradi3g55710, Bradi2g09585, Bradi3g12925, Bradi1g13833,
Bradi5g20280, Bradi1g42404, Bradi5g26966, Bradi1g34180, Bradi4g05810, Bradi1g70480, Bradi4g17233, Bradi3g38385, Bradi4g36330, Bradi2g13290, Bradi3g59270, Bradi3g51392, Bradi4g23266, Bradi1g68472, Bradi3g28304, Bradi3g19042, Bradi2g03230, Bradi3g42730, Bradi1g51000, Bradi3g56087, Bradi3g03953, Bradi3g48340, Bradi4g06520, Bradi2g24323, Bradi4g24690,
Bradi1g56057, Bradi3g43070, Bradi2g53880, Bradi1g73662, Bradi4g27970, Bradi2g12550, Bradi4g30200, Bradi1g29727, Bradi1g31170, Bradi1g23845, Bradi2g61835, Bradi4g13300, Bradi3g11823, Bradi1g32515, Bradi2g11652, Bradi3g36174, Bradi1g48340, Bradi4g17526, Bradi3g44370, Bradi4g22070, Bradi4g30325, Bradi3g30448, Bradi1g43650, Bradi4g25860, Bradi5g03171,
Bradi1g29240, Bradi5g18970, Bradi2g51800, Bradi1g22556, Bradi1g50190, Bradi5g22230, Bradi1g50963, Bradi3g28992, Bradi4g43820, Bradi2g58967, Bradi3g39620, Bradi4g20960, Bradi3g36560, Bradi1g45304, Bradi1g33502, Bradi2g46930, Bradi2g61076, Bradi3g54000, Bradi5g25680, Bradi2g26045, Bradi1g76870, Bradi1g66571, Bradi1g56750, Bradi1g45347, Bradi1g03283,
Bradi5g06580, Bradi1g19740, Bradi3g20110, Bradi5g11255, Bradi5g10706, Bradi1g51400, Bradi1g56743, Bradi1g72811, Bradi4g23585, Bradi3g14891, Bradi4g21521, Bradi3g54440, Bradi2g21120, Bradi3g02670, Bradi1g58715, Bradi1g39160, Bradi4g09247, Bradi3g12696, Bradi2g19350, Bradi1g44422, Bradi5g23386, Bradi4g41973, Bradi1g66740, Bradi5g26531, Bradi2g26515,
Bradi1g37915, Bradi2g50960, Bradi1g20170, Bradi1g21400, Bradi3g10760, Bradi3g17346, Bradi4g22988, Bradi3g34097, Bradi2g57486, Bradi2g32981, Bradi2g41580, Bradi1g53430, Bradi3g34180, Bradi4g09815, Bradi3g40170, Bradi2g42637, Bradi2g32920, Bradi3g40720, Bradi2g41910, Bradi2g08823, Bradi3g31690, Bradi5g12360, Bradi4g42080, Bradi4g35520, Bradi4g34170,
Bradi2g54585, Bradi2g03220, Bradi3g18517, Bradi5g17870, Bradi5g02130, Bradi1g45806, Bradi1g12620, Bradi4g13588, Bradi2g03631, Bradi2g39505, Bradi1g02165, Bradi2g26018, Bradi4g26420, Bradi3g51230, Bradi2g20620, Bradi4g26275, Bradi3g42150, Bradi3g57387, Bradi2g36210, Bradi4g20030, Bradi4g27270, Bradi5g04660, Bradi3g28870, Bradi3g60440, Bradi4g42535,
Bradi1g42860, Bradi1g54830, Bradi2g16480, Bradi4g31423, Bradi2g36950, Bradi4g09236, Bradi3g31140, Bradi1g02465, Bradi4g41250, Bradi4g06715, Bradi3g02032, Bradi1g67920, Bradi3g12350, Bradi2g32990, Bradi5g19373, Bradi4g41942, Bradi1g03340, Bradi4g24400, Bradi3g02067, Bradi2g25250, Bradi1g26150, Bradi1g09290, Bradi5g22452, Bradi3g46316, Bradi3g21240,
Bradi5g02326, Bradi3g37140, Bradi3g15844, Bradi2g42806, Bradi1g05170, Bradi2g34989, Bradi1g74270, Bradi4g08410, Bradi1g69490, Bradi4g42000, Bradi3g46780, Bradi2g11307, Bradi1g76800, Bradi5g20422, Bradi3g46510, Bradi1g26746, Bradi2g08380, Bradi4g17400, Bradi2g01135, Bradi2g34413, Bradi1g62615, Bradi3g02077, Bradi4g10300, Bradi2g30530, Bradi3g12690,
Bradi3g49491, Bradi3g19850, Bradi3g29540, Bradi3g32263, Bradi2g31733, Bradi1g04050, Bradi2g44275, Bradi2g33475, Bradi3g41500, Bradi2g60770, Bradi4g37263, Bradi4g25510, Bradi3g00721, Bradi1g09513, Bradi2g14492, Bradi3g08680, Bradi4g25930, Bradi3g03780, Bradi3g12610, Bradi1g17712, Bradi2g16893, Bradi5g21300, Bradi2g08540, Bradi4g09312, Bradi4g06840,
Bradi1g50260, Bradi1g33457, Bradi1g50450, Bradi3g60956, Bradi3g39621, Bradi5g13860, Bradi1g10875, Bradi2g39690, Bradi1g23185, Bradi1g30661, Bradi4g08825, Bradi1g05122, Bradi1g68880, Bradi1g04980, Bradi4g15410, Bradi1g55751, Bradi2g61215, Bradi5g13197, Bradi2g15520, Bradi2g33136, Bradi3g16030, Bradi4g11157, Bradi2g45987, Bradi2g13426, Bradi2g08050,
Bradi4g05781, Bradi2g58177, Bradi1g17740, Bradi2g24717, Bradi1g37576, Bradi2g16690, Bradi5g06554, Bradi3g32027, Bradi2g36534, Bradi4g05817, Bradi1g26815, Bradi1g19560, Bradi3g18527, Bradi3g33728, Bradi1g33817, Bradi2g17054, Bradi3g22403, Bradi3g00500, Bradi2g02647, Bradi2g31735, Bradi2g35300, Bradi2g38000, Bradi1g31721, Bradi5g17027, Bradi4g15060,
Bradi4g38106, Bradi1g51045, Bradi4g06611, Bradi1g03030, Bradi2g26633, Bradi5g17419, Bradi3g15860, Bradi1g19591, Bradi2g42143, Bradi5g20466, Bradi2g42897, Bradi4g18369, Bradi2g10816, Bradi3g42120, Bradi2g31810, Bradi1g14620, Bradi1g44276, Bradi4g40920, Bradi3g40580, Bradi4g02070, Bradi2g20165, Bradi2g50142, Bradi4g23820, Bradi1g49202, Bradi4g12173,
Bradi1g12250, Bradi4g14957, Bradi4g14910, Bradi4g02231, Bradi1g59990, Bradi3g32384, Bradi1g05371, Bradi1g74087, Bradi4g28883, Bradi2g02519, Bradi3g18745, Bradi1g18793, Bradi3g13431, Bradi1g01800, Bradi1g18770, Bradi4g42407, Bradi5g13656, Bradi4g34918, Bradi4g26982, Bradi1g01680, Bradi1g29990, Bradi4g05435, Bradi5g27699, Bradi3g03926, Bradi4g04860,
Bradi3g34481, Bradi3g32400, Bradi2g27197, Bradi1g72920, Bradi4g24906, Bradi1g59250, Bradi1g68435, Bradi3g38003, Bradi4g36730, Bradi5g15659, Bradi1g68550, Bradi1g47857, Bradi4g17463, Bradi1g22490, Bradi1g30720, Bradi4g21862, Bradi1g58690, Bradi3g06840, Bradi2g03530, Bradi4g10447, Bradi1g11110, Bradi4g04504, Bradi4g21210, Bradi4g42422, Bradi1g54890,
Bradi1g04145, Bradi1g61771, Bradi1g37490, Bradi1g33017, Bradi1g46070, Bradi2g25755, Bradi1g39363, Bradi4g06166, Bradi3g22580, Bradi1g59340, Bradi1g59280, Bradi4g02256, Bradi3g02160, Bradi2g27914, Bradi5g04111, Bradi1g66262, Bradi1g67750, Bradi2g02920, Bradi3g41282, Bradi1g37540, Bradi1g77193, Bradi2g26214, Bradi1g13868, Bradi1g18140, Bradi2g40090,
Bradi3g41720, Bradi2g61500, Bradi1g60150, Bradi3g07929, Bradi1g56263, Bradi4g09597, Bradi3g17302, Bradi3g05060, Bradi3g15490, Bradi2g48990, Bradi1g48681, Bradi3g05990, Bradi1g23735, Bradi1g54787, Bradi3g45470, Bradi4g26770, Bradi3g27210, Bradi3g42370, Bradi4g12313, Bradi1g29260, Bradi2g11910, Bradi4g42430, Bradi2g23637, Bradi5g00880, Bradi3g60190,
Bradi4g30096, Bradi3g48110, Bradi1g44520, Bradi1g74250, Bradi3g17992, Bradi3g38747, Bradi3g05015, Bradi4g29140, Bradi1g38227, Bradi5g02231, Bradi1g70320, Bradi3g05091, Bradi3g56230, Bradi5g10290, Bradi4g21741, Bradi3g02860, Bradi5g13208, Bradi4g02000, Bradi4g34140, Bradi5g00220, Bradi2g02980, Bradi1g18745, Bradi1g49603, Bradi3g14570, Bradi4g24707,
Bradi5g04622, Bradi1g28586, Bradi1g67083, Bradi1g63470, Bradi4g35250, Bradi3g07270, Bradi1g30891, Bradi2g36057, Bradi3g35618, Bradi3g03130, Bradi3g59260, Bradi1g68237, Bradi2g61277, Bradi3g46033, Bradi2g26010, Bradi2g20510, Bradi4g39010, Bradi4g45200, Bradi5g09810, Bradi3g35590, Bradi3g04930, Bradi1g47980, Bradi5g26835, Bradi4g10520, Bradi5g15325,
Bradi1g47710, Bradi4g06590, Bradi5g01150, Bradi2g08905, Bradi3g06440, Bradi1g26940, Bradi3g51690, Bradi5g26450, Bradi1g31940, Bradi5g00676, Bradi2g31107, Bradi1g25487, Bradi4g26525, Bradi1g74997, Bradi3g43510, Bradi1g26740, Bradi2g26670, Bradi3g14722, Bradi4g28521, Bradi3g49987, Bradi5g10912, Bradi4g01090, Bradi2g01764, Bradi2g16896, Bradi3g03490,
Bradi2g57720, Bradi1g44710, Bradi3g49061, Bradi2g07668, Bradi4g40810, Bradi2g34832, Bradi3g53290, Bradi2g05357, Bradi1g53150, Bradi3g41430, Bradi3g56995, Bradi2g62200, Bradi3g10210, Bradi1g14745, Bradi2g05955, Bradi2g25566, Bradi1g32726, Bradi1g14670, Bradi3g34350, Bradi2g13297, Bradi3g17560, Bradi4g05917, Bradi2g25960, Bradi2g49200, Bradi4g35490,
Bradi1g27846, Bradi5g09540, Bradi1g36190, Bradi1g55492, Bradi3g26846, Bradi4g39305, Bradi2g07370, Bradi2g60464, Bradi2g26120, Bradi3g49758, Bradi1g69917, Bradi3g28460, Bradi5g22083, Bradi3g21541, Bradi4g35435, Bradi1g47855, Bradi3g19875, Bradi3g28030, Bradi1g48994, Bradi4g03497, Bradi3g43363, Bradi4g35642, Bradi4g40197, Bradi3g06917, Bradi1g15920,
Bradi3g33990, Bradi3g07247, Bradi3g27753, Bradi5g03651, Bradi4g39887, Bradi3g32820, Bradi1g62277, Bradi2g35625, Bradi2g62078, Bradi2g06365, Bradi5g03836, Bradi1g17220, Bradi2g15870, Bradi2g03560, Bradi3g00400, Bradi3g50857, Bradi2g51860, Bradi4g04662, Bradi1g24100, Bradi3g48875, Bradi2g05234, Bradi1g57702, Bradi3g03307, Bradi4g36660, Bradi2g40030,
Bradi4g25950, Bradi4g35390, Bradi4g23455, Bradi2g15681, Bradi4g25530, Bradi5g00840, Bradi4g26627, Bradi2g14881, Bradi1g00427, Bradi5g07310, Bradi5g03646, Bradi5g21200, Bradi3g45970, Bradi3g03874, Bradi3g02270, Bradi3g11028, Bradi4g08030, Bradi5g03746, Bradi3g46597, Bradi3g04890, Bradi3g27735, Bradi1g32970, Bradi1g29740, Bradi1g53756, Bradi2g13540,
Bradi4g45390, Bradi3g14406, Bradi2g09007, Bradi4g31910, Bradi1g57390, Bradi2g09201, Bradi1g68940, Bradi5g10851, Bradi2g39240, Bradi1g67775, Bradi5g18571, Bradi4g37040, Bradi2g60640, Bradi3g45997, Bradi2g39247, Bradi2g26117, Bradi3g19483, Bradi1g15070, Bradi4g38560, Bradi4g23461, Bradi4g14820, Bradi4g28097, Bradi4g06936, Bradi1g33470, Bradi3g16967,
Bradi1g65480, Bradi3g12485, Bradi1g75492, Bradi3g16106, Bradi5g01381, Bradi4g43050, Bradi4g14033, Bradi2g49447, Bradi5g18810, Bradi1g03191, Bradi4g01920, Bradi2g50927, Bradi4g09240, Bradi3g55880, Bradi2g12820, Bradi4g25797, Bradi1g17620, Bradi4g26741, Bradi3g06406, Bradi1g04830, Bradi1g55517, Bradi2g41430, Bradi5g13724, Bradi1g14190, Bradi4g42649,
Bradi2g18370, Bradi3g08850, Bradi4g37140, Bradi3g11090, Bradi1g48705, Bradi3g09510, Bradi4g25060, Bradi2g27322, Bradi3g29410, Bradi4g23540, Bradi3g14760, Bradi1g50245, Bradi2g37587, Bradi4g15480, Bradi1g12477, Bradi4g17370, Bradi4g43538, Bradi1g56890, Bradi4g23511, Bradi3g37635, Bradi2g48975, Bradi2g02630, Bradi3g50780, Bradi3g55460, Bradi4g14061,
Bradi4g26342, Bradi3g28784, Bradi1g01100, Bradi2g03410, Bradi3g55260, Bradi1g52250, Bradi1g64040, Bradi3g53760, Bradi3g10270, Bradi1g29820, Bradi3g33840, Bradi1g57080, Bradi5g01250, Bradi1g03410, Bradi4g23860, Bradi3g10990, Bradi2g42320, Bradi1g68255, Bradi4g26546, Bradi3g04370, Bradi1g02187, Bradi3g23320, Bradi3g13590, Bradi2g28091, Bradi5g10916,
Bradi4g30430, Bradi1g47588, Bradi3g57000, Bradi3g31990, Bradi4g05830, Bradi1g33846, Bradi2g14850, Bradi4g02150, Bradi4g38685, Bradi3g59860, Bradi2g56717, Bradi1g34600, Bradi3g22740, Bradi2g39330, Bradi4g03220, Bradi1g58255, Bradi1g28486, Bradi5g01970, Bradi4g04775, Bradi1g00625, Bradi4g13406, Bradi1g25588, Bradi3g31580, Bradi5g24580, Bradi3g35752,
Bradi1g26603, Bradi1g64240, Bradi4g40727, Bradi5g23947, Bradi1g52367, Bradi2g52520, Bradi4g43270, Bradi3g48890, Bradi2g25872, Bradi3g03440, Bradi5g02952, Bradi4g32100, Bradi1g16880, Bradi4g07997, Bradi4g03932, Bradi4g14101, Bradi4g11608, Bradi3g29333, Bradi2g61777, Bradi1g58101, Bradi1g15340, Bradi3g46126, Bradi1g28260, Bradi3g42937, Bradi2g18455,
Bradi2g24690, Bradi2g60940, Bradi3g52807, Bradi3g21280, Bradi3g54817, Bradi1g17716, Bradi1g06002, Bradi1g44536, Bradi3g26900, Bradi1g06140, Bradi3g17390, Bradi2g27007, Bradi2g18580, Bradi3g50213, Bradi3g18451, Bradi1g28315, Bradi1g22160, Bradi3g42920, Bradi4g14625, Bradi4g03494, Bradi1g37911, Bradi3g19596, Bradi1g62547, Bradi5g26100, Bradi5g14026,
Bradi1g22950, Bradi1g61730, Bradi1g64978, Bradi1g05330, Bradi3g15302, Bradi2g47575, Bradi4g27251, Bradi2g27434, Bradi5g26830, Bradi1g19120, Bradi2g36801, Bradi4g22862, Bradi4g43530, Bradi3g05730, Bradi4g35580, Bradi2g40015, Bradi5g12650, Bradi4g02293, Bradi1g08340, Bradi5g12685, Bradi4g03700, Bradi4g25132, Bradi1g36890, Bradi3g01201, Bradi3g14850,
Bradi2g09300, Bradi4g26140, Bradi3g29170, Bradi4g12080, Bradi1g36441, Bradi2g61760, Bradi1g20320, Bradi1g17150, Bradi3g09570, Bradi3g40715, Bradi3g00440, Bradi1g64453, Bradi1g12063, Bradi5g16280, Bradi2g36920, Bradi3g21093, Bradi4g32776, Bradi1g10281, Bradi1g52000, Bradi4g41850, Bradi3g10773, Bradi5g08366, Bradi5g23700, Bradi4g00800, Bradi2g13510,
Bradi5g15242, Bradi1g71300, Bradi1g37780, Bradi2g45656, Bradi3g48710, Bradi1g24368, Bradi4g32815, Bradi5g25240, Bradi3g38714, Bradi2g01301, Bradi3g32605, Bradi3g46657, Bradi4g11121, Bradi1g20650, Bradi1g32720, Bradi4g43547, Bradi3g29930, Bradi1g09216, Bradi5g04600, Bradi2g13157, Bradi1g27730, Bradi1g06810, Bradi3g49120, Bradi3g55845, Bradi3g17511,
Bradi1g27257, Bradi4g36900, Bradi4g21861, Bradi1g27191, Bradi1g70600, Bradi1g52040, Bradi1g66645, Bradi1g48740, Bradi4g35867, Bradi2g21737, Bradi3g01310, Bradi2g56422, Bradi4g44667, Bradi3g04630, Bradi1g46230, Bradi3g04604, Bradi4g05882, Bradi3g21215, Bradi4g26571, Bradi4g14581, Bradi5g12490, Bradi4g40460, Bradi2g55497, Bradi2g50040, Bradi1g63880,
Bradi2g02817, Bradi3g29100, Bradi5g24570, Bradi1g44990, Bradi4g26437, Bradi1g32475, Bradi2g43080, Bradi1g70653, Bradi4g01410, Bradi1g39510, Bradi3g32810, Bradi4g00325, Bradi3g60890, Bradi3g47265, Bradi2g20377, Bradi4g21092, Bradi5g01043, Bradi1g12560, Bradi5g10336, Bradi2g09550, Bradi4g03180, Bradi5g03075, Bradi2g40625, Bradi5g15631, Bradi1g71315,
Bradi3g45070, Bradi3g45170, Bradi1g73877, Bradi3g60150, Bradi1g44262, Bradi2g05595, Bradi1g61653, Bradi1g58450, Bradi3g35165, Bradi3g60490, Bradi5g03680, Bradi4g37917, Bradi5g21380, Bradi1g16151, Bradi1g29980, Bradi1g07027, Bradi5g09400, Bradi1g11600, Bradi4g21436, Bradi1g50567, Bradi1g34500, Bradi1g50550, Bradi5g08800, Bradi4g14771, Bradi4g16428,
Bradi3g54880, Bradi4g09110, Bradi4g07595, Bradi1g22187, Bradi3g03210, Bradi2g27700, Bradi1g49657, Bradi4g37940, Bradi3g20780, Bradi5g23958, Bradi5g25671, Bradi2g33300, Bradi1g48935, Bradi2g20612, Bradi1g44605, Bradi3g32793, Bradi3g09880, Bradi5g00516, Bradi4g10621, Bradi1g12852, Bradi2g26145, Bradi3g28540, Bradi1g66258, Bradi1g76390, Bradi1g58864,
Bradi5g10470, Bradi3g27071, Bradi2g40880, Bradi3g33287, Bradi4g09997, Bradi3g27537, Bradi3g51389, Bradi4g17287, Bradi2g42310, Bradi5g25870, Bradi3g21110, Bradi2g05777, Bradi5g08853, Bradi3g29087, Bradi4g35382, Bradi4g18368, Bradi1g37850, Bradi5g21475, Bradi2g17899, Bradi1g35173, Bradi5g09640, Bradi3g29230, Bradi5g10277, Bradi3g51860, Bradi3g48030,
Bradi1g08660, Bradi2g59093, Bradi2g45175, Bradi1g58694, Bradi4g13935, Bradi1g04490, Bradi3g53770, Bradi4g39576, Bradi1g69927, Bradi4g33310, Bradi4g42671, Bradi1g30490, Bradi1g68230, Bradi4g07456, Bradi5g22226, Bradi3g40460, Bradi4g41890, Bradi1g60875, Bradi4g00850, Bradi1g11010, Bradi1g16920, Bradi4g09127, Bradi3g34557, Bradi1g34717, Bradi2g37080,
Bradi2g59650, Bradi4g33230, Bradi4g34370, Bradi4g25177, Bradi4g21270, Bradi1g02137, Bradi1g18185, Bradi5g10432, Bradi1g19781, Bradi3g32490, Bradi1g58951, Bradi4g09265, Bradi4g43750, Bradi4g13807, Bradi2g62092, Bradi1g70965, Bradi4g41160, Bradi1g08500, Bradi1g68200, Bradi4g26640, Bradi1g19427, Bradi2g20490, Bradi4g38200, Bradi4g23706, Bradi3g07090,
Bradi3g06847, Bradi5g10885, Bradi5g24980, Bradi1g38155, Bradi5g22528, Bradi2g22500, Bradi1g66306, Bradi2g10662, Bradi1g05270, Bradi2g06830, Bradi2g07380, Bradi3g45164, Bradi4g43250, Bradi2g01157, Bradi1g52170, Bradi1g50313, Bradi4g21811, Bradi1g73445, Bradi2g49240, Bradi3g57027, Bradi1g61885, Bradi1g50237, Bradi5g01482, Bradi1g00567, Bradi5g13760,
Bradi2g51340, Bradi1g69860, Bradi3g41200, Bradi3g35948, Bradi3g03270, Bradi4g31640, Bradi1g58171, Bradi3g28735, Bradi5g24640, Bradi4g07458, Bradi3g04170, Bradi3g02226, Bradi2g31820, Bradi4g07551, Bradi2g24901, Bradi1g68830, Bradi1g35860, Bradi1g75460, Bradi2g59720, Bradi3g30106, Bradi1g54710, Bradi4g28580, Bradi4g22750, Bradi4g37185, Bradi4g18950,
Bradi2g26305, Bradi5g21510, Bradi5g00770, Bradi5g21900, Bradi3g44660, Bradi5g10967, Bradi5g23640, Bradi3g39276, Bradi4g06621, Bradi4g32320, Bradi3g11060, Bradi2g36370, Bradi3g38881, Bradi2g04161, Bradi4g28680, Bradi2g37276, Bradi3g32086, Bradi1g43940, Bradi4g29216, Bradi3g54460, Bradi4g26373, Bradi1g10300, Bradi1g67301, Bradi2g16364, Bradi4g29516,
Bradi3g60920, Bradi1g13560, Bradi3g58130, Bradi3g43601, Bradi2g31083, Bradi5g24622, Bradi4g01882, Bradi1g26890, Bradi1g48625, Bradi2g31803, Bradi1g00485, Bradi5g26110, Bradi4g31490, Bradi4g04600, Bradi1g41775, Bradi1g70670, Bradi3g38730, Bradi1g62660, Bradi1g11890, Bradi1g61695, Bradi2g17150, Bradi4g39790, Bradi3g05240, Bradi1g52650, Bradi1g53140,
Bradi1g03956, Bradi3g15820, Bradi2g23134, Bradi4g09948, Bradi4g44240, Bradi1g56970, Bradi3g11203, Bradi4g20193, Bradi1g73510, Bradi1g44030, Bradi3g46500, Bradi5g01153, Bradi4g06450, Bradi3g41547, Bradi2g38755, Bradi2g49920, Bradi1g31615, Bradi1g20820, Bradi1g28715, Bradi5g26825, Bradi4g20543, Bradi2g22640, Bradi1g73950, Bradi2g31740, Bradi3g43750,
Bradi5g21560, Bradi3g37623, Bradi1g41640, Bradi4g26310, Bradi3g02190, Bradi3g08150, Bradi4g44556, Bradi4g30235, Bradi3g26040, Bradi3g10610, Bradi1g06620, Bradi4g07780, Bradi3g04223, Bradi3g18762, Bradi2g25386, Bradi3g39640, Bradi2g51221, Bradi2g36672, Bradi3g19712, Bradi4g16820, Bradi4g14736, Bradi2g12255, Bradi4g30017, Bradi4g32707, Bradi1g76340,
Bradi5g15602, Bradi1g50650, Bradi2g48725, Bradi3g49570, Bradi4g09827, Bradi1g55913, Bradi1g44096, Bradi4g16682, Bradi4g01065, Bradi1g14542, Bradi3g04517, Bradi5g11904, Bradi3g43766, Bradi3g00597, Bradi3g19490, Bradi2g50056, Bradi2g54814, Bradi1g56075, Bradi2g04050, Bradi4g05690, Bradi1g19720, Bradi1g17630, Bradi1g77265, Bradi4g20660, Bradi2g04010,
Bradi4g22220, Bradi5g07690, Bradi1g51592, Bradi3g04391, Bradi1g00630, Bradi3g27190, Bradi5g25691, Bradi3g60352, Bradi3g55609, Bradi4g05220, Bradi4g06396, Bradi3g35280, Bradi3g02330, Bradi2g13700, Bradi4g36535, Bradi3g28881, Bradi1g52310, Bradi4g02080, Bradi2g07911, Bradi3g59135, Bradi2g59980, Bradi1g62264, Bradi5g01950, Bradi1g15000, Bradi4g39470,
Bradi1g56532, Bradi1g37794, Bradi4g20563, Bradi1g03460, Bradi1g48785, Bradi2g43030, Bradi1g66916, Bradi3g40480, Bradi3g29730, Bradi1g73200, Bradi3g01240, Bradi1g05960, Bradi1g76707, Bradi2g36700, Bradi2g17730, Bradi4g00380, Bradi2g32722, Bradi2g61480, Bradi1g52480, Bradi2g38114, Bradi2g17886, Bradi5g01720, Bradi4g06323, Bradi1g51807, Bradi4g37500,
Bradi4g09230, Bradi3g32520, Bradi1g61440, Bradi2g54441, Bradi3g60115, Bradi1g00517, Bradi2g62350, Bradi3g15400, Bradi5g08277, Bradi1g28560, Bradi4g08900, Bradi5g04777, Bradi2g37327, Bradi5g06127, Bradi1g13920, Bradi5g12510, Bradi3g19450, Bradi1g36038, Bradi3g51223, Bradi1g50920, Bradi3g37387, Bradi2g47406, Bradi3g29980, Bradi1g61260, Bradi3g38470,
Bradi1g32610, Bradi4g03018, Bradi2g08652, Bradi4g35611, Bradi5g15960, Bradi1g30570, Bradi2g48431, Bradi1g48130, Bradi1g16500, Bradi1g42548, Bradi3g55400, Bradi2g41864, Bradi3g24680, Bradi2g01694, Bradi2g61110, Bradi1g33507, Bradi4g01190, Bradi4g45080, Bradi1g74962, Bradi2g21040, Bradi2g08690, Bradi1g25780, Bradi1g71781, Bradi3g24662, Bradi3g03570,
Bradi4g43290, Bradi1g60316, Bradi3g05950, Bradi5g19175, Bradi4g05074, Bradi1g49760, Bradi3g60480, Bradi3g41711, Bradi1g69393, Bradi4g20750, Bradi4g40675, Bradi4g29008, Bradi4g30240, Bradi1g39520, Bradi5g13537, Bradi3g19386, Bradi2g58730, Bradi1g36900, Bradi2g61950, Bradi5g08721, Bradi1g31605, Bradi3g45434, Bradi5g17970, Bradi2g12830, Bradi1g44530,
Bradi4g00390, Bradi4g37195, Bradi1g47650, Bradi2g34150, Bradi3g47936, Bradi4g16180, Bradi1g59190, Bradi1g47767, Bradi5g01389, Bradi1g60470, Bradi1g72517, Bradi3g40880, Bradi2g57770, Bradi3g05370, Bradi2g43617, Bradi1g20300, Bradi4g43910, Bradi3g46600, Bradi1g50220, Bradi3g12660, Bradi2g42500, Bradi3g35155, Bradi1g31460, Bradi3g27950, Bradi3g40773,
Bradi2g02640, Bradi1g23970, Bradi4g24203, Bradi2g01910, Bradi4g41580, Bradi3g00387, Bradi1g04135, Bradi1g18526, Bradi5g25370, Bradi1g01700, Bradi1g59390, Bradi2g55390, Bradi1g71833, Bradi1g45660, Bradi5g07365, Bradi2g22295, Bradi4g06746, Bradi3g41286, Bradi3g16775, Bradi1g10380, Bradi1g33760, Bradi3g42925, Bradi2g17926, Bradi5g12303, Bradi2g01469,
Bradi2g62093, Bradi1g32130, Bradi1g70657, Bradi2g32240, Bradi1g77200, Bradi4g44704, Bradi5g02047, Bradi4g11060, Bradi1g14425, Bradi4g12214, Bradi5g10690, Bradi5g02833, Bradi5g25185, Bradi2g01473, Bradi2g00530, Bradi1g48842, Bradi4g39174, Bradi2g01698, Bradi5g03644, Bradi1g57841, Bradi5g03661, Bradi1g60594, Bradi1g37544, Bradi3g17710, Bradi2g00440,
Bradi2g42862, Bradi2g14801, Bradi4g36460, Bradi3g45620, Bradi2g14770, Bradi3g10437, Bradi3g60140, Bradi5g03977, Bradi1g33508, Bradi2g07650, Bradi4g13830, Bradi4g06810, Bradi4g28660, Bradi4g43117, Bradi5g22830, Bradi2g25255, Bradi4g34350, Bradi5g22200, Bradi3g02510, Bradi4g33632, Bradi3g29512, Bradi3g30127, Bradi1g37343, Bradi2g19010, Bradi5g06636,
Bradi4g02587, Bradi1g23365, Bradi1g04970, Bradi1g01280, Bradi2g46820, Bradi1g51589, Bradi2g13032, Bradi4g29547, Bradi4g23251, Bradi2g42646, Bradi1g72120, Bradi5g13350, Bradi1g49750, Bradi1g60045, Bradi2g04860, Bradi1g61820, Bradi1g24790, Bradi2g24806, Bradi4g12639, Bradi1g14910, Bradi3g35270, Bradi4g14028, Bradi2g57558, Bradi2g44280, Bradi4g43690,
Bradi4g15380, Bradi1g38837, Bradi4g36180, Bradi4g05490, Bradi1g57090, Bradi1g50320, Bradi1g19540, Bradi2g36893, Bradi3g32745, Bradi1g46750, Bradi5g16780, Bradi3g48210, Bradi3g37420, Bradi4g32810, Bradi4g23550, Bradi4g44870, Bradi5g25780, Bradi4g25730, Bradi5g12580, Bradi2g42736, Bradi4g44454, Bradi4g31227, Bradi3g06597, Bradi1g67110, Bradi2g00560,
Bradi3g27570, Bradi1g33850, Bradi3g39062, Bradi3g23310, Bradi4g44690, Bradi2g22740, Bradi1g57190, Bradi4g14570, Bradi2g19240, Bradi1g03930, Bradi1g46543, Bradi1g10475, Bradi2g07165, Bradi2g09570, Bradi2g08160, Bradi3g33790, Bradi1g67030, Bradi4g32880, Bradi3g31980, Bradi4g00772, Bradi5g18160, Bradi3g04880, Bradi3g17200, Bradi3g28130, Bradi3g08225,
Bradi1g16560, Bradi1g52554, Bradi3g19347, Bradi1g51640, Bradi2g34866, Bradi1g37947, Bradi1g20810, Bradi1g48286, Bradi3g37500, Bradi1g25270, Bradi4g42760, Bradi4g42393, Bradi4g40890, Bradi3g40728, Bradi5g19311, Bradi5g17755, Bradi3g16860, Bradi3g03894, Bradi4g42744, Bradi1g66550, Bradi1g13850, Bradi4g45120, Bradi4g07650, Bradi2g22221, Bradi4g20011,
Bradi2g10575, Bradi3g54520, Bradi4g40580, Bradi1g54750, Bradi5g01257, Bradi3g04280, Bradi1g61186, Bradi5g07655, Bradi1g47570, Bradi2g39300, Bradi2g36277, Bradi5g05226, Bradi2g38163, Bradi2g61636, Bradi2g37675, Bradi1g43620, Bradi1g39938, Bradi3g43970, Bradi2g41330, Bradi3g55912, Bradi5g14540, Bradi4g36780, Bradi1g70875, Bradi2g47380, Bradi4g29330,
Bradi2g60537, Bradi2g50340, Bradi1g47940, Bradi2g61450, Bradi5g18430, Bradi4g08430, Bradi1g32219, Bradi2g01050, Bradi4g20765, Bradi3g37171, Bradi4g24555, Bradi2g09480, Bradi3g46151, Bradi5g13310, Bradi1g33280, Bradi3g10950, Bradi3g49230, Bradi1g77440, Bradi4g18260, Bradi1g31307, Bradi1g36290, Bradi1g22210, Bradi2g23175, Bradi2g54500, Bradi2g41160,
Bradi4g27797, Bradi1g03820, Bradi4g13528, Bradi4g02960, Bradi1g38010, Bradi1g34878, Bradi1g46840, Bradi3g18073, Bradi2g19723, Bradi1g60770, Bradi1g01310, Bradi1g43271, Bradi2g42620, Bradi1g11101, Bradi1g60160, Bradi1g27436, Bradi3g36433, Bradi2g15250, Bradi4g37900, Bradi4g06360, Bradi2g56000, Bradi2g41950, Bradi2g04637, Bradi3g27933, Bradi4g11216,
Bradi3g32583, Bradi3g55150, Bradi4g44820, Bradi2g60161, Bradi1g51320, Bradi5g14713, Bradi4g19510, Bradi1g06997, Bradi4g08880, Bradi3g50172, Bradi2g02130, Bradi1g45354, Bradi4g07197, Bradi5g27367, Bradi1g78717, Bradi1g62945, Bradi1g65920, Bradi1g17750, Bradi1g52100, Bradi4g37380, Bradi1g49330, Bradi3g41140, Bradi3g57970, Bradi1g19054, Bradi3g33670,
Bradi3g16475, Bradi4g30260, Bradi3g04181, Bradi2g13430, Bradi1g08940, Bradi1g04740, Bradi3g46480, Bradi1g25647, Bradi5g00806, Bradi5g24832, Bradi3g10411, Bradi1g77660, Bradi3g54587, Bradi3g17357, Bradi2g32885, Bradi1g11805, Bradi1g59020, Bradi1g53230, Bradi3g01245, Bradi5g09300, Bradi1g30170, Bradi4g07680, Bradi2g03080, Bradi4g42445, Bradi3g10360,
Bradi3g09414, Bradi1g45011, Bradi2g40785, Bradi3g15140, Bradi2g13153, Bradi2g06390, Bradi1g28447, Bradi3g56980, Bradi4g44912, Bradi1g53730, Bradi4g23217, Bradi1g68607, Bradi4g19975, Bradi1g30337, Bradi2g32410, Bradi3g45140, Bradi2g03216, Bradi5g24290, Bradi3g12847, Bradi1g28193, Bradi5g20910, Bradi1g62380, Bradi1g37485, Bradi3g54870, Bradi3g40400,
Bradi5g21130, Bradi4g09557, Bradi1g56080, Bradi4g43121, Bradi3g53730, Bradi4g38090, Bradi2g41890, Bradi4g25910, Bradi3g38325, Bradi1g22870, Bradi1g75910, Bradi2g15606, Bradi2g59964, Bradi4g39742, Bradi1g30040, Bradi1g23297, Bradi5g10904, Bradi2g34020, Bradi2g17140, Bradi3g41950, Bradi2g20606, Bradi1g35483, Bradi4g31350, Bradi1g36185, Bradi4g26330,
Bradi5g07505, Bradi1g51257, Bradi1g24630, Bradi1g58956, Bradi2g28781, Bradi1g51680, Bradi4g13200, Bradi2g33055, Bradi3g32427, Bradi3g37120, Bradi2g47060, Bradi2g16175, Bradi1g63660, Bradi5g22532, Bradi2g35820, Bradi2g42180, Bradi5g09030, Bradi1g50250, Bradi3g35517, Bradi5g09265, Bradi5g12570, Bradi1g35300, Bradi4g07397, Bradi2g40807, Bradi1g43833,
Bradi1g49455, Bradi4g38500, Bradi2g18339, Bradi2g46980, Bradi2g20630, Bradi2g17064, Bradi2g33011, Bradi1g22990, Bradi2g36859, Bradi3g00066, Bradi5g08816, Bradi1g74185, Bradi4g16443, Bradi1g20310, Bradi1g18890, Bradi4g17951, Bradi3g11594, Bradi4g24170, Bradi1g37000, Bradi4g18298, Bradi2g53990, Bradi1g58166, Bradi1g15297, Bradi2g40139, Bradi3g14096,
Bradi5g03477, Bradi1g58050, Bradi1g50962, Bradi3g03170, Bradi4g43095, Bradi1g17340, Bradi2g08610, Bradi4g27337, Bradi2g13190, Bradi1g31063, Bradi1g35460, Bradi5g02740, Bradi5g24152, Bradi4g22254, Bradi4g17367, Bradi4g13867, Bradi3g42933, Bradi1g01640, Bradi3g51990, Bradi2g41690, Bradi1g27442, Bradi1g29500, Bradi5g25110, Bradi5g26240, Bradi1g37390,
Bradi4g11810, Bradi4g38860, Bradi2g48860, Bradi3g18410, Bradi2g10681, Bradi3g06130, Bradi1g36277, Bradi1g20190, Bradi1g61240, Bradi2g48030, Bradi1g35255, Bradi4g24822, Bradi1g08900, Bradi2g23641, Bradi3g43270, Bradi3g39197, Bradi5g16690, Bradi4g39000, Bradi1g55980, Bradi3g60430, Bradi4g44385, Bradi4g03172, Bradi1g42010, Bradi4g41870, Bradi5g17650,
Bradi1g33801, Bradi1g14536, Bradi3g32910, Bradi5g23220, Bradi5g17600, Bradi4g17317, Bradi3g16522, Bradi1g30710, Bradi5g10970, Bradi2g25745, Bradi1g62037, Bradi5g12912, Bradi5g26332, Bradi1g16660, Bradi3g02640, Bradi1g54570, Bradi4g09940, Bradi3g02036, Bradi1g48943, Bradi2g11890, Bradi1g06010, Bradi4g24867, Bradi2g55850, Bradi2g57692, Bradi3g27128,
Bradi3g35305, Bradi3g18330, Bradi3g60981, Bradi3g59247, Bradi3g29600, Bradi3g18350, Bradi2g58000, Bradi1g45342, Bradi1g47290, Bradi1g69209, Bradi4g10804, Bradi3g33431, Bradi1g54931, Bradi3g05071, Bradi3g51550, Bradi3g02397, Bradi3g19780, Bradi3g49610, Bradi5g19857, Bradi1g43116, Bradi3g52460, Bradi3g47652, Bradi1g01334, Bradi1g35317, Bradi3g53113,
Bradi1g65180, Bradi4g10500, Bradi3g06770, Bradi3g51240, Bradi3g28775, Bradi1g43995, Bradi5g01630, Bradi2g12482, Bradi1g57680, Bradi2g36584, Bradi1g23095, Bradi1g72900, Bradi4g41310, Bradi1g52520, Bradi1g78711, Bradi3g33890, Bradi1g42756, Bradi2g38877, Bradi2g62566, Bradi3g05115, Bradi1g23395, Bradi3g60762, Bradi1g67757, Bradi3g03824, Bradi4g23834,
Bradi1g52180, Bradi2g25800, Bradi2g24405, Bradi3g21471, Bradi4g22105, Bradi3g20620, Bradi4g11025, Bradi1g45732, Bradi1g35577, Bradi3g02028, Bradi2g35167, Bradi3g47450, Bradi3g23759, Bradi3g44717, Bradi4g39480, Bradi1g51990, Bradi1g00785, Bradi4g15112, Bradi3g11042, Bradi2g10350, Bradi2g05202, Bradi1g42111, Bradi1g76630, Bradi2g17640, Bradi3g42207
